Organism: Faecalicoccus pleomorphus. Proteins placed by automatic annotation (unreviewed entries).

Sub-pathway: 2-oxobutanoate from L-threonine
Step 1 of 1: threonine ammonia-lyase (EC 4.3.1.19). Genes: ilvA (NCTC11087_00765, A0A380LL08)
  L-threonine = 2-oxobutanoate + NH4(+) [RHEA:22108]

Sub-pathway: L-isoleucine from 2-oxobutanoate
Step 1 of 4: acetolactate synthase (EC 2.2.1.6). Genes: ilvH (NCTC11087_00769, A0A380LJ66), ilvB (NCTC11087_00770, A0A380LMR4)
  2 pyruvate + H(+) = (2S)-2-acetolactate + CO2 [RHEA:25249]
Step 2 of 4: ketol-acid reductoisomerase (NADP(+)) (EC 1.1.1.86); ketol-acid reductoisomerase [NAD(P)(+)] (EC 1.1.1.383). Genes: ilvC (NCTC11087_00768, A0A380LJ73)
  (2R)-2,3-dihydroxy-3-methylbutanoate + NADP(+) = (2S)-2-acetolactate + NADPH + H(+) [RHEA:22068]
  (2R,3R)-2,3-dihydroxy-3-methylpentanoate + NADP(+) = (S)-2-ethyl-2-hydroxy-3-oxobutanoate + NADPH + H(+) [RHEA:13493]
Step 3 of 4: dihydroxy-acid dehydratase (EC 4.2.1.9). Genes: ilvD (NCTC11087_00767, A0A380LKX8)
  (2R)-2,3-dihydroxy-3-methylbutanoate = 3-methyl-2-oxobutanoate + H2O [RHEA:24809]
  (2R,3R)-2,3-dihydroxy-3-methylpentanoate = (S)-3-methyl-2-oxopentanoate + H2O [RHEA:27694]
Step 4 of 4: branched-chain-amino-acid transaminase (EC 2.6.1.42). Genes: ilvK (NCTC11087_01124, A0A380LJY7)
  L-isoleucine + 2-oxoglutarate = (S)-3-methyl-2-oxopentanoate + L-glutamate [RHEA:24801]
  L-valine + 2-oxoglutarate = 3-methyl-2-oxobutanoate + L-glutamate [RHEA:24813]
  L-leucine + 2-oxoglutarate = 4-methyl-2-oxopentanoate + L-glutamate [RHEA:18321]

Pathway: L-isoleucine biosynthesis (amino-acid biosynthesis) in Faecalicoccus pleomorphus.
